Cell Envelope Biosynthesis in Actinokineospora inagensis DSM 44258
Subsystem of EMBL GEMs Actinokineospora inagensis DSM 44258, a genome-scale metabolic model of Actinokineospora inagensis DSM 44258. It holds 109 reactions and 49 genes.
The model file names no subsystems; reactions are grouped by the subsystem or pathway that their identifiers have in BiGG, VMH, KEGG or MetaCyc, so a group may be only a fragment of its pathway.

- Acetoacetyl-ACP + H+ + Nicotinamide adenine dinucleotide phosphate - reduced ⇌ (3R)-3-Hydroxyacyl-[acyl-carrier protein] + Nicotinamide adenine dinucleotide phosphate in the cytosol. 3-oxoacyl-[acyl-carrier-protein] reductase (n-C4:0) (EC 1.1.1.100), encoded by WP_026424635.1 or WP_026426115.1 or WP_051386154.1.
- (3R)-3-Hydroxyacyl-[acyl-carrier protein] → But-2-enoyl-[acyl-carrier protein] + H2O in the cytosol. 3-hydroxyacyl-[acyl-carrier-protein] dehydratase (n-C4:0) (EC 4.2.1.58), encoded by WP_051386147.1.
- But-2-enoyl-[acyl-carrier protein] + H+ + Nicotinamide adenine dinucleotide - reduced → Butyryl-ACP (n-C4:0ACP) + Nicotinamide adenine dinucleotide in the cytosol. Enoyl-[acyl-carrier-protein] reductase (NADH) (n-C4:0) (EC 2.3.1.-), no gene assigned.
- Butyryl-ACP (n-C4:0ACP) + H+ + Malonyl-[acyl-carrier protein] → 3-Oxohexanoyl-[acyl-carrier protein] + Acyl carrier protein + CO2 in the cytosol. 3-oxoacyl-[acyl-carrier-protein] synthase (n-C6:0) (EC 2.3.1.86), encoded by WP_026421898.1 or WP_026422609.1 or WP_026423514.1 or WP_026425277.1.
- 3-Oxohexanoyl-[acyl-carrier protein] + H+ + Nicotinamide adenine dinucleotide phosphate - reduced ⇌ (R)-3-Hydroxyhexanoyl-[acyl-carrier protein] + Nicotinamide adenine dinucleotide phosphate in the cytosol. 3-oxoacyl-[acyl-carrier-protein] reductase (n-C6:0) (EC 2.3.1.86), encoded by WP_026424635.1 or WP_026426115.1 or WP_051386154.1.
- (R)-3-Hydroxyhexanoyl-[acyl-carrier protein] → H2O + Trans-Hex-2-enoyl-[acyl-carrier protein] in the cytosol. 3-hydroxyacyl-[acyl-carrier-protein] dehydratase (n-C6:0) (EC 4.2.1.59), encoded by WP_051386147.1.
- H+ + Nicotinamide adenine dinucleotide - reduced + Trans-Hex-2-enoyl-[acyl-carrier protein] → Hexanoyl-ACP (n-C6:0ACP) + Nicotinamide adenine dinucleotide in the cytosol. Enoyl-[acyl-carrier-protein] reductase (NADH) (n-C6:0) (EC 2.3.1.-), no gene assigned.
- H+ + Hexanoyl-ACP (n-C6:0ACP) + Malonyl-[acyl-carrier protein] → 3-Oxooctanoyl-[acyl-carrier protein] + Acyl carrier protein + CO2 in the cytosol. 3-oxoacyl-[acyl-carrier-protein] synthase (n-C8:0) (EC 2.3.1.86), encoded by WP_026421898.1 or WP_026422609.1 or WP_026423514.1 or WP_026425277.1.
- 3-Oxooctanoyl-[acyl-carrier protein] + H+ + Nicotinamide adenine dinucleotide phosphate - reduced ⇌ (R)-3-Hydroxyoctanoyl-[acyl-carrier protein] + Nicotinamide adenine dinucleotide phosphate in the cytosol. 3-oxoacyl-[acyl-carrier-protein] reductase (n-C8:0) (EC 2.3.1.86), encoded by WP_026424635.1 or WP_026426115.1 or WP_051386154.1.
- (R)-3-Hydroxyoctanoyl-[acyl-carrier protein] → H2O + Trans-Oct-2-enoyl-[acyl-carrier protein] in the cytosol. 3-hydroxyacyl-[acyl-carrier-protein] dehydratase (n-C8:0) (EC 4.2.1.59), encoded by WP_051386147.1.
- H+ + Nicotinamide adenine dinucleotide - reduced + Trans-Oct-2-enoyl-[acyl-carrier protein] → Nicotinamide adenine dinucleotide + Octanoyl-ACP (n-C8:0ACP) in the cytosol. Enoyl-[acyl-carrier-protein] reductase (NADH) (n-C8:0) (EC 2.3.1.-), no gene assigned.
- H+ + Malonyl-[acyl-carrier protein] + Octanoyl-ACP (n-C8:0ACP) → 3-Oxodecanoyl-[acyl-carrier protein] + Acyl carrier protein + CO2 in the cytosol. 3-oxoacyl-[acyl-carrier-protein] synthase (n-C10:0) (EC 2.3.1.86), encoded by WP_026421898.1 or WP_026422609.1 or WP_026423514.1 or WP_026425277.1.
- 3-Oxodecanoyl-[acyl-carrier protein] + H+ + Nicotinamide adenine dinucleotide phosphate - reduced ⇌ (R)-3-Hydroxydecanoyl-[acyl-carrier protein] + Nicotinamide adenine dinucleotide phosphate in the cytosol. 3-oxoacyl-[acyl-carrier-protein] reductase (n-C10:0) (EC 2.3.1.86), encoded by WP_026424635.1 or WP_026426115.1 or WP_051386154.1.
- (R)-3-Hydroxydecanoyl-[acyl-carrier protein] → H2O + Trans-Dec-2-enoyl-[acyl-carrier protein] in the cytosol. 3-hydroxyacyl-[acyl-carrier-protein] dehydratase (n-C10:0) (EC 4.2.1.59), encoded by WP_051386147.1.
- Trans-Dec-2-enoyl-[acyl-carrier protein] ⇌ Cis-dec-3-enoyl-[acyl-carrier protein] (n-C10:1) in the cytosol. Trans-2-decenoyl-ACP isomerase, no gene assigned.
- Cis-dec-3-enoyl-[acyl-carrier protein] (n-C10:1) + H+ + Malonyl-[acyl-carrier protein] → 3-oxo-cis-dodec-5-enoyl-[acyl-carrier protein] + Acyl carrier protein + CO2 in the cytosol. 3-oxoacyl-[acyl-carrier-protein] synthase (n-C12:1) (EC 2.3.1.41), encoded by WP_026421898.1 or WP_026422609.1 or WP_026425277.1.
- 3-oxo-cis-dodec-5-enoyl-[acyl-carrier protein] + H+ + Nicotinamide adenine dinucleotide phosphate - reduced → (R)-3-hydroxy-cis-dodec-5-enoyl-[acyl-carrier protein] + Nicotinamide adenine dinucleotide phosphate in the cytosol. 3-oxoacyl-[acyl-carrier-protein] reductase (n-C12:1) (EC 1.1.1.100), encoded by WP_026424635.1 or WP_026426115.1 or WP_051386154.1.
- (R)-3-hydroxy-cis-dodec-5-enoyl-[acyl-carrier protein] → H2O + Trans-3-cis-5-dodecenoyl-[acyl-carrier protein] in the cytosol. 3-hydroxyacyl-[acyl-carrier-protein] dehydratase (n-C12:1) (EC 4.2.1.61), encoded by WP_051386147.1.
- H+ + Nicotinamide adenine dinucleotide phosphate - reduced + Trans-3-cis-5-dodecenoyl-[acyl-carrier protein] → Cis-dodec-5-enoyl-[acyl-carrier protein] (n-C12:1) + Nicotinamide adenine dinucleotide phosphate in the cytosol. Enoyl-[acyl-carrier-protein] reductase (NADPH) (n-C12:1) (EC 1.3.1.10), no gene assigned.
- Cis-dodec-5-enoyl-[acyl-carrier protein] (n-C12:1) + H+ + Malonyl-[acyl-carrier protein] → 3-oxo-cis-myristol-7-eoyl-[acyl-carrier protein] + Acyl carrier protein + CO2 in the cytosol. 3-oxoacyl-[acyl-carrier-protein] synthase (n-C14:1) (EC 2.3.1.41), encoded by WP_026421898.1 or WP_026422609.1 or WP_026425277.1.
- 3-oxo-cis-myristol-7-eoyl-[acyl-carrier protein] + H+ + Nicotinamide adenine dinucleotide phosphate - reduced → (R)-3-hydroxy-cis-myristol-7-eoyl-[acyl-carrier protein] + Nicotinamide adenine dinucleotide phosphate in the cytosol. 3-oxoacyl-[acyl-carrier-protein] reductase (n-C14:1) (EC 1.1.1.100), encoded by WP_026424635.1 or WP_026426115.1 or WP_051386154.1.
- (R)-3-hydroxy-cis-myristol-7-eoyl-[acyl-carrier protein] → H2O + Trans-3-cis-7-myristoleoyl-[acyl-carrier protein] in the cytosol. 3-hydroxyacyl-[acyl-carrier-protein] dehydratase (n-C14:1) (EC 4.2.1.61), encoded by WP_051386147.1.
- H+ + Nicotinamide adenine dinucleotide - reduced + Trans-3-cis-7-myristoleoyl-[acyl-carrier protein] → Nicotinamide adenine dinucleotide + Cis-tetradec-7-enoyl-[acyl-carrier protein] (n-C14:1) in the cytosol. Enoyl-[acyl-carrier-protein] reductase (NADH) (n-C14:1) (EC 1.3.1.9), no gene assigned.
- H+ + Malonyl-[acyl-carrier protein] + Cis-tetradec-7-enoyl-[acyl-carrier protein] (n-C14:1) → 3-oxo-cis-palm-9-eoyl-[acyl-carrier protein] + Acyl carrier protein + CO2 in the cytosol. 3-oxoacyl-[acyl-carrier-protein] synthase (n-C16:1) (EC 2.3.1.41), encoded by WP_026421898.1 or WP_026422609.1 or WP_026425277.1.
- 3-oxo-cis-palm-9-eoyl-[acyl-carrier protein] + H+ + Nicotinamide adenine dinucleotide phosphate - reduced → (R)-3-hydroxy-cis-palm-9-eoyl-[acyl-carrier protein] + Nicotinamide adenine dinucleotide phosphate in the cytosol. 3-oxoacyl-[acyl-carrier-protein] reductase (n-C16:1) (EC 1.1.1.100), encoded by WP_026424635.1 or WP_026426115.1 or WP_051386154.1.
- (R)-3-hydroxy-cis-palm-9-eoyl-[acyl-carrier protein] → H2O + Trans-3-cis-9-palmitoleoyl-[acyl-carrier protein] in the cytosol. 3-hydroxyacyl-[acyl-carrier-protein] dehydratase (n-C16:1) (EC 4.2.1.61), encoded by WP_051386147.1.
- H+ + Nicotinamide adenine dinucleotide phosphate - reduced + Trans-3-cis-9-palmitoleoyl-[acyl-carrier protein] → Cis-hexadec-9-enoyl-[acyl-carrier protein] (n-C16:1) + Nicotinamide adenine dinucleotide phosphate in the cytosol. Enoyl-[acyl-carrier-protein] reductase (NADPH) (n-C16:1) (EC 1.3.1.10), no gene assigned.
- H+ + Cis-hexadec-9-enoyl-[acyl-carrier protein] (n-C16:1) + Malonyl-[acyl-carrier protein] → 3-oxo-cis-vacc-11-enoyl-[acyl-carrier protein] + Acyl carrier protein + CO2 in the cytosol. 3-oxoacyl-[acyl-carrier-protein] synthase (n-C18:1) (EC 2.3.1.179), encoded by WP_026421898.1 or WP_026422609.1 or WP_026423514.1 or WP_026425277.1.
- 3-oxo-cis-vacc-11-enoyl-[acyl-carrier protein] + H+ + Nicotinamide adenine dinucleotide phosphate - reduced → (R)-3-hydroxy-cis-vacc-11-enoyl-[acyl-carrier protein] + Nicotinamide adenine dinucleotide phosphate in the cytosol. 3-oxoacyl-[acyl-carrier-protein] reductase (n-C18:1) (EC 1.1.1.100), encoded by WP_026424635.1 or WP_026426115.1 or WP_051386154.1.
- (R)-3-hydroxy-cis-vacc-11-enoyl-[acyl-carrier protein] → H2O + Trans-3-cis-11-vacceoyl-[acyl-carrier protein] in the cytosol. 3-hydroxyacyl-[acyl-carrier-protein] dehydratase (n-C18:1) (EC 4.2.1.61), encoded by WP_051386147.1.
- H+ + Nicotinamide adenine dinucleotide phosphate - reduced + Trans-3-cis-11-vacceoyl-[acyl-carrier protein] → Nicotinamide adenine dinucleotide phosphate + Cis-octadec-11-enoyl-[acyl-carrier protein] (n-C18:1) in the cytosol. Enoyl-[acyl-carrier-protein] reductase (NADPH) (n-C18:1) (EC 1.3.1.10), no gene assigned.
- Acyl carrier protein + ATP + Tetradecanoate (n-C14:0) → AMP + Myristoyl-ACP (n-C14:0ACP) + Diphosphate in the cytosol. Acyl-[acyl-carrier-protein] synthetase (n-C14:0) (EC 6.2.1.20), encoded by WP_026421463.1 or WP_026426057.1.
- H+ + Malonyl-[acyl-carrier protein] + Myristoyl-ACP (n-C14:0ACP) → 3-Oxohexadecanoyl-[acyl-carrier protein] + Acyl carrier protein + CO2 in the cytosol. 3-oxoacyl-[acyl-carrier-protein] synthase (n-C16:0) (EC 2.3.1.86), encoded by WP_026421898.1 or WP_026422609.1 or WP_026423514.1 or WP_026425277.1.
- 3-Oxohexadecanoyl-[acyl-carrier protein] + H+ + Nicotinamide adenine dinucleotide phosphate - reduced ⇌ R-3-hydroxypalmitoyl-[acyl-carrier protein] + Nicotinamide adenine dinucleotide phosphate in the cytosol. 3-oxoacyl-[acyl-carrier-protein] reductase (n-C16:0) (EC 2.3.1.86), encoded by WP_026424635.1 or WP_026426115.1 or WP_051386154.1.
- R-3-hydroxypalmitoyl-[acyl-carrier protein] → H2O + Trans-Hexadec-2-enoyl-[acyl-carrier protein] in the cytosol. 3-hydroxyacyl-[acyl-carrier-protein] dehydratase (n-C16:0) (EC 4.2.1.59), encoded by WP_051386147.1.
- H+ + Nicotinamide adenine dinucleotide - reduced + Trans-Hexadec-2-enoyl-[acyl-carrier protein] → Nicotinamide adenine dinucleotide + Palmitoyl-ACP (n-C16:0ACP) in the cytosol. Enoyl-[acyl-carrier-protein] reductase (NADH) (n-C16:0) (EC 1.3.1.9), no gene assigned.
- H+ + Malonyl-[acyl-carrier protein] + Palmitoyl-ACP (n-C16:0ACP) → 3-Oxooctadecanoyl-[acyl-carrier protein] + Acyl carrier protein + CO2 in the cytosol. 3-oxoacyl-[acyl-carrier-protein] synthase (n-C18:0) (EC 2.3.1.41), encoded by WP_026421898.1 or WP_026422609.1 or WP_026423514.1 or WP_026425277.1.
- 3-Oxooctadecanoyl-[acyl-carrier protein] + H+ + Nicotinamide adenine dinucleotide phosphate - reduced ⇌ (R)-3-Hydroxyoctadecanoyl-[acyl-carrier protein] + Nicotinamide adenine dinucleotide phosphate in the cytosol. 3-oxoacyl-[acyl-carrier-protein] reductase (n-C18:0) (EC 1.1.1.100), encoded by WP_026424635.1 or WP_026426115.1 or WP_051386154.1.
- (R)-3-Hydroxyoctadecanoyl-[acyl-carrier protein] → H2O + Trans-octadec-2-enoyl-[acyl-carrier protein] in the cytosol. 3-hydroxyacyl-[acyl-carrier-protein] dehydratase (n-C18:0) (EC 4.2.1.61), encoded by WP_051386147.1.
- H+ + Nicotinamide adenine dinucleotide - reduced + Trans-octadec-2-enoyl-[acyl-carrier protein] → Nicotinamide adenine dinucleotide + Octadecanoyl-ACP (n-C18:0ACP) in the cytosol. Enoyl-[acyl-carrier-protein] reductase (NADH) (n-C18:0) (EC 1.3.1.9), no gene assigned.
- Acyl carrier protein + ATP + Tetradecenoate (n-C14:1) → AMP + Diphosphate + Cis-tetradec-7-enoyl-[acyl-carrier protein] (n-C14:1) in the cytosol. Acyl-[acyl-carrier-protein] synthetase  (n-C14:1) (EC 6.2.1.20), encoded by WP_026421463.1 or WP_026426057.1.
- Acyl carrier protein + ATP + Hexadecanoate (n-C16:0) → AMP + Palmitoyl-ACP (n-C16:0ACP) + Diphosphate in the cytosol. Acyl-[acyl-carrier-protein] synthetase  (n-C16:0) (EC 6.2.1.20), encoded by WP_026421463.1 or WP_026426057.1.
- Acyl carrier protein + ATP + Hexadecenoate (n-C16:1) → AMP + Cis-hexadec-9-enoyl-[acyl-carrier protein] (n-C16:1) + Diphosphate in the cytosol. Acyl-[acyl-carrier-protein] synthetase  (n-C16:1), encoded by WP_026421463.1 or WP_026426057.1.
- Acyl carrier protein + ATP + Octadecenoate (n-C18:1) → AMP + Cis-octadec-11-enoyl-[acyl-carrier protein] (n-C18:1) + Diphosphate in the cytosol. Acyl-[acyl-carrier-protein] synthetase  (n-C18:1), encoded by WP_026421463.1 or WP_026426057.1.
- Acyl carrier protein + ATP + Octadecanoate (n-C18:0) → AMP + Octadecanoyl-ACP (n-C18:0ACP) + Diphosphate in the cytosol. Acyl-[acyl-carrier-protein] synthetase  (n-C18:0) (EC 6.2.1.20), encoded by WP_026421463.1 or WP_026426057.1.
- Acyl carrier protein + ATP + Dodecanoate (n-C12:0) → AMP + Dodecanoyl-ACP (n-C12:0ACP) + Diphosphate in the cytosol. Acyl-[acyl-carrier-protein] synthetase  (n-C12:0) (EC 6.2.1.), encoded by WP_026421463.1 or WP_026426057.1.
- Dodecanoyl-ACP (n-C12:0ACP) + H+ + Malonyl-[acyl-carrier protein] → 3-Oxotetradecanoyl-[acyl-carrier protein] + Acyl carrier protein + CO2 in the cytosol. 3-oxoacyl-[acyl-carrier-protein] synthase (n-C14:0) (EC 2.3.1.86), encoded by WP_026421898.1 or WP_026422609.1 or WP_026423514.1 or WP_026425277.1.
- 3-Oxotetradecanoyl-[acyl-carrier protein] + H+ + Nicotinamide adenine dinucleotide phosphate - reduced ⇌ (R)-3-Hydroxytetradecanoyl-[acyl-carrier protein] + Nicotinamide adenine dinucleotide phosphate in the cytosol. 3-oxoacyl-[acyl-carrier-protein] reductase (n-C14:0) (EC 2.3.1.86), encoded by WP_026424635.1 or WP_026426115.1 or WP_051386154.1.
- (R)-3-Hydroxytetradecanoyl-[acyl-carrier protein] → H2O + Trans-Tetradec-2-enoyl-[acyl-carrier protein] in the cytosol. 3-hydroxyacyl-[acyl-carrier-protein] dehydratase (n-C14:0) (EC 4.2.1.59), encoded by WP_051386147.1.
- H+ + Nicotinamide adenine dinucleotide phosphate - reduced + Trans-Tetradec-2-enoyl-[acyl-carrier protein] → Myristoyl-ACP (n-C14:0ACP) + Nicotinamide adenine dinucleotide phosphate in the cytosol. Enoyl-[acyl-carrier-protein] reductase (NADPH) (n-C14:0) (EC 2.3.1.86), no gene assigned.
- Acyl carrier protein + ATP + Decanoate (n-C10:0) → AMP + Decanoyl-ACP (n-C10:0ACP) + Diphosphate in the cytosol. Acyl-[acyl-carrier-protein] synthetase  (n-C10:0) (EC 6.2.1.20), encoded by WP_026421463.1 or WP_026426057.1.
- Decanoyl-ACP (n-C10:0ACP) + H+ + Malonyl-[acyl-carrier protein] → 3-Oxododecanoyl-[acyl-carrier protein] + Acyl carrier protein + CO2 in the cytosol. 3-oxoacyl-[acyl-carrier-protein] synthase (n-C12:0) (EC 2.3.1.86), encoded by WP_026421898.1 or WP_026422609.1 or WP_026423514.1 or WP_026425277.1.
- 3-Oxododecanoyl-[acyl-carrier protein] + H+ + Nicotinamide adenine dinucleotide phosphate - reduced ⇌ (R)-3-Hydroxydodecanoyl-[acyl-carrier protein] + Nicotinamide adenine dinucleotide phosphate in the cytosol. 3-oxoacyl-[acyl-carrier-protein] reductase (n-C12:0) (EC 2.3.1.86), encoded by WP_026424635.1 or WP_026426115.1 or WP_051386154.1.
- (R)-3-Hydroxydodecanoyl-[acyl-carrier protein] → H2O + Trans-Dodec-2-enoyl-[acyl-carrier protein] in the cytosol. 3-hydroxyacyl-[acyl-carrier-protein] dehydratase (n-C12:0) (EC 4.2.1.59), encoded by WP_051386147.1.
- H+ + Nicotinamide adenine dinucleotide phosphate - reduced + Trans-Dodec-2-enoyl-[acyl-carrier protein] → Dodecanoyl-ACP (n-C12:0ACP) + Nicotinamide adenine dinucleotide phosphate in the cytosol. Enoyl-[acyl-carrier-protein] reductase (NADPH) (n-C12:0) (EC 2.3.1.86), no gene assigned.
- Acyl carrier protein + ATP + Octanoate (n-C8:0) → AMP + Octanoyl-ACP (n-C8:0ACP) + Diphosphate in the cytosol. Acyl-[acyl-carrier-protein] synthetase  (n-C8:0) (EC 6.2.1.), encoded by WP_026421463.1 or WP_026426057.1.
- 2 D-Alanine + ATP ⇌ ADP + D-Alanyl-D-alanine + H+ + Phosphate in the cytosol. D-alanine-D-alanine ligase (reversible) (EC 6.3.2.4), encoded by WP_026421793.1 or WP_026425396.1 or WP_026425676.1.
- D-Alanyl-D-alanine + ATP + UDP-N-acetylmuramoyl-L-alanyl-D-gamma-glutamyl-meso-2,6-diaminopimelate → ADP + H+ + Phosphate + UDP-N-acetylmuramoyl-L-alanyl-D-glutamyl-meso-2,6-diaminopimeloyl-D-alanyl-D-alanine in the cytosol. UDP-N-acetylmuramoyl-L-alanyl-D-glutamyl-meso-2,6-diaminopimeloyl-D-alanyl-D-alanine synthetase (EC 6.3.2.10), encoded by WP_026424542.1.
- Undecaprenyl phosphate + UDP-N-acetylmuramoyl-L-alanyl-D-glutamyl-meso-2,6-diaminopimeloyl-D-alanyl-D-alanine → Undecaprenyl-diphospho-N-acetylmuramoyl-L-alanyl-D-glutamyl-meso-2,6-diaminopimeloyl-D-alanyl-D-alanine + UMP in the cytosol. Phospho-N-acetylmuramoyl-pentapeptide-transferase (meso-2,6-diaminopimelate) (EC 2.7.8.13), encoded by WP_026424543.1.
- UDP-N-acetyl-D-glucosamine + Undecaprenyl-diphospho-N-acetylmuramoyl-L-alanyl-D-glutamyl-meso-2,6-diaminopimeloyl-D-alanyl-D-alanine → H+ + Undecaprenyl-diphospho-N-acetylmuramoyl-(N-acetylglucosamine)-L-ala-D-glu-meso-2,6-diaminopimeloyl-D-ala-D-ala + UDP in the cytosol. UDP-N-acetylglucosamine-N-acetylmuramyl-(pentapeptide)pyrophosphoryl-undecaprenol N-acetylglucosamine transferase (EC 2.4.1.227), encoded by WP_035305311.1.
- ATP [cytosol] + Coenzyme A [cytosol] + Decanoate (n-C10:0) [periplasm] + H+ [periplasm] → AMP [cytosol] + Decanoyl-CoA (n-C10:0CoA) [cytosol] + H+ [cytosol] + Diphosphate [cytosol]. Fatty-acid-CoA ligase (decanoate transport via vectoral Co-A coupling), encoded by WP_026421463.1 or WP_026422955.1 or WP_026423513.1 or WP_026425133.1 or WP_051385409.1 or WP_084468251.1.
- Decanoyl-CoA (n-C10:0CoA) + H2O → Coenzyme A + Decanoate (n-C10:0) + H+ in the cytosol. Fatty-acid-CoA thioesterase (decanoate) (EC 3.1.2.2), encoded by WP_051385945.1.
- ATP [cytosol] + Coenzyme A [cytosol] + Dodecanoate (n-C12:0) [periplasm] + H+ [periplasm] → AMP [cytosol] + Dodecanoyl-CoA (n-C12:0CoA) [cytosol] + H+ [cytosol] + Diphosphate [cytosol]. Fatty-acid-CoA ligase (dodecanoate transport via vectoral Co-A coupling), encoded by WP_026421463.1 or WP_026422955.1 or WP_026423513.1 or WP_026425133.1 or WP_051385409.1 or WP_084468251.1.
- Dodecanoyl-CoA (n-C12:0CoA) + H2O → Coenzyme A + Dodecanoate (n-C12:0) + H+ in the cytosol. Fatty-acid-CoA thioesterase (dodecanoate) (EC 3.1.2.2), encoded by WP_051385945.1.
- ATP [cytosol] + Coenzyme A [cytosol] + H+ [periplasm] + Tetradecanoate (n-C14:0) [periplasm] → AMP [cytosol] + H+ [cytosol] + Diphosphate [cytosol] + Tetradecanoyl-CoA (n-C14:0CoA) [cytosol]. Fatty-acid-CoA ligase (tetradecanoate transport via vectoral Co-A coupling), encoded by WP_026421463.1 or WP_026422955.1 or WP_026423513.1 or WP_026425133.1 or WP_051385409.1 or WP_084468251.1.
- H2O + Tetradecanoyl-CoA (n-C14:0CoA) → Coenzyme A + H+ + Tetradecanoate (n-C14:0) in the cytosol. Fatty-acid-CoA thioesterase (tetradecanoate) (EC 3.1.2.2), encoded by WP_035304190.1 or WP_051385945.1.
- ATP [cytosol] + Coenzyme A [cytosol] + H+ [periplasm] + Tetradecenoate (n-C14:1) [periplasm] → AMP [cytosol] + H+ [cytosol] + Diphosphate [cytosol] + Tetradecenoyl-CoA (n-C14:1CoA) [cytosol]. Fatty-acid-CoA ligase (tetradecenoate transport via vectoral Co-A coupling), encoded by WP_026421463.1 or WP_026422955.1 or WP_026425133.1 or WP_051385409.1.
- H2O + Tetradecenoyl-CoA (n-C14:1CoA) → Coenzyme A + H+ + Tetradecenoate (n-C14:1) in the cytosol. Fatty-acid-CoA thioesterase (tetradecenoate), encoded by WP_051385945.1.
- ATP [cytosol] + Coenzyme A [cytosol] + H+ [periplasm] + Hexadecanoate (n-C16:0) [periplasm] → AMP [cytosol] + H+ [cytosol] + Palmitoyl-CoA (n-C16:0CoA) [cytosol] + Diphosphate [cytosol]. Fatty-acid-CoA ligase (hexadecanoate transport via vectoral Co-A coupling), encoded by WP_026421463.1 or WP_026422955.1 or WP_026423513.1 or WP_026425133.1 or WP_051385409.1 or WP_084468251.1.
- H2O + Palmitoyl-CoA (n-C16:0CoA) → Coenzyme A + H+ + Hexadecanoate (n-C16:0) in the cytosol. Fatty-acid-CoA thioesterase (hexadecanoate) (EC 3.1.2.22), encoded by WP_035304190.1 or WP_051385945.1.
- ATP [cytosol] + Coenzyme A [cytosol] + H+ [periplasm] + Hexadecenoate (n-C16:1) [periplasm] → AMP [cytosol] + H+ [cytosol] + Hexadecenoyl-CoA (n-C16:1CoA) [cytosol] + Diphosphate [cytosol]. Fatty-acid-CoA ligase (hexadecenoate transport via vectoral Co-A coupling), encoded by WP_026421463.1 or WP_026422955.1 or WP_026425133.1 or WP_051385409.1.
- H2O + Hexadecenoyl-CoA (n-C16:1CoA) → Coenzyme A + H+ + Hexadecenoate (n-C16:1) in the cytosol. Fatty-acid-CoA thioesterase (hexadecenoate), encoded by WP_035304190.1 or WP_051385945.1.
- ATP [cytosol] + Coenzyme A [cytosol] + H+ [periplasm] + Octadecanoate (n-C18:0) [periplasm] → AMP [cytosol] + H+ [cytosol] + Diphosphate [cytosol] + Stearoyl-CoA (n-C18:0CoA) [cytosol]. Fatty-acid-CoA ligase (octadecanoate transport via vectoral Co-A coupling), encoded by WP_026421463.1 or WP_026422955.1 or WP_026425133.1 or WP_051385409.1.
- H2O + Stearoyl-CoA (n-C18:0CoA) → Coenzyme A + H+ + Octadecanoate (n-C18:0) in the cytosol. Fatty-acid-CoA thioesterase (octadecanoate) (EC 3.1.2.2), encoded by WP_051385945.1.
- ATP [cytosol] + Coenzyme A [cytosol] + H+ [periplasm] + Octadecenoate (n-C18:1) [periplasm] → AMP [cytosol] + H+ [cytosol] + Octadecenoyl-CoA (n-C18:1CoA) [cytosol] + Diphosphate [cytosol]. Fatty-acid-CoA ligase (octadecenoate transport via vectoral Co-A coupling), encoded by WP_026421463.1 or WP_026422955.1 or WP_026425133.1 or WP_051385409.1.
- H2O + Octadecenoyl-CoA (n-C18:1CoA) → Coenzyme A + H+ + Octadecenoate (n-C18:1) in the cytosol. Fatty-acid-CoA thioesterase (octadecenoate), encoded by WP_051385945.1.
- ATP [cytosol] + Coenzyme A [cytosol] + H+ [periplasm] + Hexanoate (n-C6:0) [periplasm] → AMP [cytosol] + H+ [cytosol] + Hexanoyl-CoA (n-C6:0CoA) [cytosol] + Diphosphate [cytosol]. Fatty-acid-CoA ligase (hexanoate transport via vectoral Co-A coupling), encoded by WP_026421463.1 or WP_026422955.1 or WP_026423513.1 or WP_026425133.1 or WP_051385409.1 or WP_084468251.1.
- H2O + Hexanoyl-CoA (n-C6:0CoA) → Coenzyme A + H+ + Hexanoate (n-C6:0) in the cytosol. Fatty-acid-CoA thioesterase (hexanoate), encoded by WP_051385945.1.
- ATP [cytosol] + Coenzyme A [cytosol] + H+ [periplasm] + Octanoate (n-C8:0) [periplasm] → AMP [cytosol] + H+ [cytosol] + Octanoyl-CoA (n-C8:0CoA) [cytosol] + Diphosphate [cytosol]. Fatty-acid-CoA ligase (octanoate transport via vectoral Co-A coupling), encoded by WP_026421463.1 or WP_026422955.1 or WP_026423513.1 or WP_026425133.1 or WP_051385409.1 or WP_084468251.1.
- H2O + Octanoyl-CoA (n-C8:0CoA) → Coenzyme A + H+ + Octanoate (n-C8:0) in the cytosol. Fatty-acid-CoA thioesterase (octanoate), encoded by WP_051385945.1.
- Acetyl-CoA + D-Glucosamine 1-phosphate → N-Acetyl-D-glucosamine 1-phosphate + Coenzyme A + H+ in the cytosol. Glucosamine-1-phosphate N-acetyltransferase (EC 2.3.1.157), encoded by WP_026422769.1.
- N-Acetyl-D-glucosamine 1-phosphate + H+ + UTP → Diphosphate + UDP-N-acetyl-D-glucosamine in the cytosol. UDP-N-acetylglucosamine diphosphorylase (EC 2.7.7.23), encoded by WP_026422769.1.
- Phosphoenolpyruvate + UDP-N-acetyl-D-glucosamine → Phosphate + UDP-N-acetyl-3-O-(1-carboxyvinyl)-D-glucosamine in the cytosol. UDP-N-acetylglucosamine 1-carboxyvinyltransferase (EC 2.5.1.7), encoded by WP_026421409.1.
- H+ + Nicotinamide adenine dinucleotide phosphate - reduced + UDP-N-acetyl-3-O-(1-carboxyvinyl)-D-glucosamine → Nicotinamide adenine dinucleotide phosphate + UDP-N-acetylmuramate in the cytosol. UDP-N-acetylenolpyruvoylglucosamine reductase (EC 1.3.1.98), encoded by WP_084468397.1.
- L-Alanine + ATP + UDP-N-acetylmuramate → ADP + H+ + Phosphate + UDP-N-acetylmuramoyl-L-alanine in the cytosol. UDP-N-acetylmuramoyl-L-alanine synthetase (EC 6.3.2.8), encoded by WP_026424546.1.
- ATP + D-Glutamate + UDP-N-acetylmuramoyl-L-alanine → ADP + H+ + Phosphate + UDP-N-acetylmuramoyl-L-alanyl-D-glutamate in the cytosol. UDP-N-acetylmuramoyl-L-alanyl-D-glutamate synthetase (EC 6.3.2.9), encoded by WP_084468008.1.
- Meso-2,6-Diaminoheptanedioate + ATP + UDP-N-acetylmuramoyl-L-alanyl-D-glutamate → ADP + H+ + Phosphate + UDP-N-acetylmuramoyl-L-alanyl-D-gamma-glutamyl-meso-2,6-diaminopimelate in the cytosol. UDP-N-acetylmuramoyl-L-alanyl-D-glutamyl-meso-2,6-diaminopimelate synthetase (EC 6.3.2.13), encoded by WP_026424541.1.
- CTP + D-Glucose 1-phosphate + H+ ⇌ Diphosphate + CDP-glucose in the cytosol. Alpha-D-glucose cytidylyltransferase (EC 2.7.7.33), no gene assigned.
- CDP-glucose → H2O + CDP-4-dehydro-6-deoxy-D-glucose in the cytosol. CDP glucose 4 6 dehydratase (EC 4.2.1.45), no gene assigned.
- H+ + Nicotinamide adenine dinucleotide - reduced + CDP-4-dehydro-6-deoxy-D-glucose → H2O + Nicotinamide adenine dinucleotide + CDP-4-dehydro-3-6-dideoxy-D-glucose in the cytosol. CDP 4 dehydro 6 deoxyglucose reductase, no gene assigned.
- H+ + Nicotinamide adenine dinucleotide - reduced + CDP-4-dehydro-3-6-dideoxy-D-glucose → Nicotinamide adenine dinucleotide + CDP-abequose in the cytosol. CDP abequose synthase, no gene assigned.
- CDP-abequose + Undecaprenyl diphosphate galactose-rhamnose-mannose → CDP + H+ + Undecaprenyl diphosphate galactose-rhamnose-mannose-abequose in the cytosol. Abequosyl transferase, no gene assigned.
- Acetyl-CoA + Undecaprenyl diphosphate galactose-rhamnose-mannose-abequose → Coenzyme A + Undecaprenyl diphosphate galactose-rhamnose-mannose-abequose-acetyl in the cytosol. O-antigen Acetyl-Transferase, no gene assigned.
- DTTP + D-Glucose 1-phosphate + H+ → DTDPglucose + Diphosphate in the cytosol. Glucose-1-phosphate thymidylyltransferase (EC 2.7.7.24), encoded by WP_026425761.1.
- DTDPglucose → DTDP-4-dehydro-6-deoxy-D-glucose + H2O in the cytosol. DTDPglucose 4,6-dehydratase (EC 4.2.1.46), encoded by WP_026424584.1 or WP_026424813.1.
- DTDP-4-dehydro-6-deoxy-D-glucose → DTDP-4-dehydro-6-deoxy-L-mannose in the cytosol. DTDP-4-dehydrorhamnose 3,5-epimerase (EC 5.1.3.13), encoded by WP_026424463.1.
- DTDP-4-dehydro-6-deoxy-L-mannose + H+ + Nicotinamide adenine dinucleotide phosphate - reduced → DTDP-L-rhamnose + Nicotinamide adenine dinucleotide phosphate in the cytosol. DTDP-4-dehydrorhamnose reductase (EC 1.1.1.133), encoded by WP_026424585.1.
- DTDP-L-rhamnose + Undecaprenyl diphosphate galactose → DTDP + H+ + Undecaprenyl diphosphate galactose-rhamnose in the cytosol. Rhamnosyl transferase, no gene assigned.
- GDP-D-mannose + Undecaprenyl diphosphate galactose-rhamnose → GDP + H+ + Undecaprenyl diphosphate galactose-rhamnose-mannose in the cytosol. Mannosyl transferase, no gene assigned.
- D-Glucose 1-phosphate + H+ + UTP → Diphosphate + UDPglucose in the cytosol. UTP-glucose-1-phosphate uridylyltransferase (irreversible) (EC 2.7.7.9), encoded by WP_026422734.1 or WP_026423594.1.
- H2O + 2 Nicotinamide adenine dinucleotide + UDPglucose → 3 H+ + 2 Nicotinamide adenine dinucleotide - reduced + UDP-D-glucuronate in the cytosol. UDPglucose 6-dehydrogenase (EC 1.1.1.22), encoded by WP_026425876.1 or WP_026426045.1.
- D-Fructose 6-phosphate + L-Glutamine → D-Glucosamine 6-phosphate + L-Glutamate in the cytosol. Glutamine-fructose-6-phosphate transaminase (EC 2.6.1.16), encoded by WP_026422436.1 or WP_026422897.1 or WP_026423986.1.
- D-Glucosamine 1-phosphate ⇌ D-Glucosamine 6-phosphate in the cytosol. Phosphoglucosamine mutase (EC 5.4.2.10), no gene assigned.
- D-Glutamate ⇌ L-Glutamate in the cytosol. Glutamate racemase (EC 5.1.1.3), encoded by WP_035303046.1.
- GDP + H+ + D-Mannose 1-phosphate → GDP-D-mannose + Phosphate in the cytosol. Mannose-1-phosphate guanylyltransferase (GDP) (EC 2.7.7.22), encoded by WP_026424969.1 or WP_084467815.1.
- H2O + 1D-myo-Inositol 1-phosphate → Myo-Inositol + Phosphate in the cytosol. Myo-inositol 1-phosphatase (EC 3.1.3.25), encoded by WP_026425787.1 or WP_035303119.1 or WP_084467491.1.
- H2O + Undecaprenyl diphosphate → H+ + Phosphate + Undecaprenyl phosphate in the cytosol. Undecaprenyl-diphosphatase, encoded by WP_026421109.1 or WP_035303199.1.
- 2 H+ + Undecaprenyl phosphate + UDPgalactose → UMP + Undecaprenyl diphosphate galactose in the cytosol. Undecaprenol-phosphate galactosephosphotransferase, no gene assigned.
- H2O + Undecaprenyl diphosphate → H+ + Phosphate + Undecaprenyl phosphate in the extracellular space. Undecaprenyl-diphosphatase (periplasm), encoded by WP_035303199.1.